Ectoine biosynthesis in Thalassospira alkalitolerans

Class: Amine and polyamine biosynthesis. Proteins placed by automatic annotation (unreviewed entries).

Sub-pathway: L-ectoine from L-aspartate 4-semialdehyde
Step 1 of 3: diaminobutyrate--2-oxoglutarate transaminase (EC 2.6.1.76). Genes: TALK_07015 (A0A1Y2LFM7)
  L-2,4-diaminobutanoate + 2-oxoglutarate = L-aspartate 4-semialdehyde + L-glutamate [RHEA:11160]
Step 2 of 3: diaminobutyrate acetyltransferase (EC 2.3.1.178). Genes: ectA (TALK_07020, A0A1Y2LDN8)
  L-2,4-diaminobutanoate + acetyl-CoA = (2S)-4-acetamido-2-aminobutanoate + CoA + H(+) [RHEA:16901]
Step 3 of 3: ectoine synthase (EC 4.2.1.108). Genes: ectC (TALK_07010, A0A1Y2LES9)
  (2S)-4-acetamido-2-aminobutanoate = L-ectoine + H2O [RHEA:17281]
